Pathway: quinapril pharmacodynamics pathway
Species: Pan paniscus
Database: Rat Genome Database Pathway Ontology annotations
Description: The pathway of quinapril-target interaction and of the biochemical or physiological responses to drug. The drug is an ACE inhibitor used for the treatment of hypertension and also for other cardiovascular and kidney diseases. Genetic variations can cause differences in the response of the organism to the drug.
Identifier: PW:0001715
Parent terms: is a ACE inhibitor pharmacodynamics pathway; is a quinapril drug pathway
Evidence codes: ISO sequence orthology

Genes annotated directly: ISO from SMPDB (4):
- ACE (angiotensin I converting enzyme)
- AGT (angiotensinogen)
- AGTR1 (angiotensin II receptor type 1)
- REN (renin)
